Organism: Mus musculus (translated from human by orthology)
Evidence: text mining, prediction, high-throughput screens or automatic expansion of pathway diagrams; not curated as such by hand

Text-mined or predicted regulation:
- Transcription factors without a cited paper, each regulates transcription of [this gene product]: Ctcf, E2f4, Ets1, Foxa1, Gata2, Gata3, Tfap2c, Tp53 [PAZAR, DoRothEA confidence D]; Stat1 [ARACNe-GTEx, PAZAR, DoRothEA confidence D]

Target: Bpnt2
Identifier: Q80V26
Protein name: Golgi-resident adenosine 3',5'-bisphosphate 3'-phosphatase